Arginine and proline metabolism - Picosynechococcus sp. PCC 7002
KEGG pathway syp00330
Organism: Picosynechococcus sp. PCC 7002 (Prokaryotes > Bacteria > Cyanobacteriota > Picosynechococcus)
Derived from the reference map by orthology, which does not show that the pathway is active here.
Class: Metabolism > Amino acid metabolism

Polyamine biosynthesis, arginine => agmatine => putrescine => spermidine (module M00133, complete in this genome):
(1) L-Arginine => Agmatine. L-Arginine <=> Agmatine + CO2 (R00566, EC 4.1.1.19). Catalysed by arginine decarboxylase: speA (SYNPCC7002_A1808).
(2) Agmatine => Putrescine. Agmatine + H2O <=> Putrescine + Urea (R01157, EC 3.5.3.11). Catalysed by agmatinase: speB (SYNPCC7002_A1109), SYNPCC7002_A1751.
(3) New starting compound: S-Adenosyl-L-methionine => S-Adenosylmethioninamine. S-Adenosyl-L-methionine + H+ <=> S-Adenosylmethioninamine + CO2 (R00178, EC 4.1.1.50). Catalysed by S-adenosylmethionine decarboxylase: speH (SYNPCC7002_A0430).
(4) S-Adenosylmethioninamine + Putrescine => Spermidine. S-Adenosylmethioninamine + Putrescine <=> 5'-Methylthioadenosine + Spermidine (R01920, EC 2.5.1.16). Catalysed by spermidine synthase: speE (SYNPCC7002_A2283).

Proline biosynthesis, glutamate => proline (module M00015, complete in this genome):
(1) L-Glutamate => L-Glutamyl 5-phosphate. ATP + L-Glutamate <=> ADP + L-Glutamyl 5-phosphate (R00239, EC 2.7.2.11). Catalysed by glutamate 5-kinase: proB (SYNPCC7002_A1782).
(2) L-Glutamyl 5-phosphate => L-Glutamate 5-semialdehyde. L-Glutamate 5-semialdehyde + Orthophosphate + NADP+ <=> L-Glutamyl 5-phosphate + NADPH + H+ (R03313, EC 1.2.1.41). Catalysed by glutamate-5-semialdehyde dehydrogenase: SYNPCC7002_A0583, proA (SYNPCC7002_A2614).
(3) L-Glutamate 5-semialdehyde <=> (S)-1-Pyrroline-5-carboxylate. L-Glutamate 5-semialdehyde <=> (S)-1-Pyrroline-5-carboxylate + H2O (R03314). Non-enzymatic.
(4) (S)-1-Pyrroline-5-carboxylate <=> L-Proline. L-Proline + NADP+ <=> (S)-1-Pyrroline-5-carboxylate + NADPH + H+ (R01251, EC 1.5.1.2). Catalysed by pyrroline-5-carboxylate reductase: proC (SYNPCC7002_A1919).

Proline degradation, proline => glutamate (module M00970, complete in this genome):
(1) L-Proline => (S)-1-Pyrroline-5-carboxylate. L-Proline + Quinone <=> (S)-1-Pyrroline-5-carboxylate + Hydroquinone (R01253, EC 1.5.5.2). Catalysed by RHH-type transcriptional regulator, proline utilization regulon repressor / proline dehydrogenase / delta 1-pyrroline-5-carboxylate dehydrogenase: putA (SYNPCC7002_A1071).
(2) (S)-1-Pyrroline-5-carboxylate <=> L-Glutamate 5-semialdehyde. L-Glutamate 5-semialdehyde <=> (S)-1-Pyrroline-5-carboxylate + H2O (R03314). Non-enzymatic.
(3) L-Glutamate 5-semialdehyde => L-Glutamate. L-Glutamate 5-semialdehyde + NADP+ + H2O <=> L-Glutamate + NADPH + H+ (R13148, EC 1.2.1.88). Catalysed by RHH-type transcriptional regulator, proline utilization regulon repressor / proline dehydrogenase / delta 1-pyrroline-5-carboxylate dehydrogenase: putA.

Further reactions:
(S)-1-Pyrroline-5-carboxylate <=> L-Proline. L-Proline + NAD+ <=> (S)-1-Pyrroline-5-carboxylate + NADH + H+ (R01248, EC 1.5.1.2). Catalysed by pyrroline-5-carboxylate reductase: proC.
L-Arginine => L-Ornithine. L-Arginine + 2 H2O <=> L-Ornithine + CO2 + 2 Ammonia (R13308, EC 3.5.3.27). Catalysed by arginine dihydrolase / ornithine cyclodeaminase: SYNPCC7002_A0271.
N1-(3-Aminopropyl)agmatine => Urea + Spermidine. N1-(3-Aminopropyl)agmatine + H2O <=> Spermidine + Urea (R10347, EC 3.5.3.24). Catalysed by N1-aminopropylagmatine ureohydrolase: speB.
L-Glutamate 5-semialdehyde => L-Glutamate. L-Glutamate 5-semialdehyde + NAD+ + H2O <=> L-Glutamate + NADH + H+ (R00245, EC 1.2.1.88). Catalysed by RHH-type transcriptional regulator, proline utilization regulon repressor / proline dehydrogenase / delta 1-pyrroline-5-carboxylate dehydrogenase: putA.
(S)-1-Pyrroline-5-carboxylate => L-Glutamate. (S)-1-Pyrroline-5-carboxylate + NAD+ + 2 H2O <=> L-Glutamate + NADH + H+ (R00707, EC 1.2.1.88). Catalysed by RHH-type transcriptional regulator, proline utilization regulon repressor / proline dehydrogenase / delta 1-pyrroline-5-carboxylate dehydrogenase: putA.
L-1-Pyrroline-3-hydroxy-5-carboxylate => Hydroxyproline. Hydroxyproline + NAD+ <=> L-1-Pyrroline-3-hydroxy-5-carboxylate + NADH + H+ (R03291, EC 1.5.1.2). Catalysed by pyrroline-5-carboxylate reductase: proC.
L-1-Pyrroline-3-hydroxy-5-carboxylate => Hydroxyproline. Hydroxyproline + NADP+ <=> L-1-Pyrroline-3-hydroxy-5-carboxylate + NADPH + H+ (R03293, EC 1.5.1.2). Catalysed by pyrroline-5-carboxylate reductase: proC.
L-4-Hydroxyglutamate semialdehyde => L-erythro-4-Hydroxyglutamate. L-erythro-4-Hydroxyglutamate + NADH + H+ <=> L-4-Hydroxyglutamate semialdehyde + NAD+ + H2O (R05051, EC 1.2.1.88). Catalysed by RHH-type transcriptional regulator, proline utilization regulon repressor / proline dehydrogenase / delta 1-pyrroline-5-carboxylate dehydrogenase: putA.
L-erythro-4-Hydroxyglutamate => (4R)-4-Hydroxy-2-oxoglutarate. L-erythro-4-Hydroxyglutamate + 2-Oxoglutarate <=> (4R)-4-Hydroxy-2-oxoglutarate + L-Glutamate (R05052, EC 2.6.1.1). Catalysed by aspartate aminotransferase: aspC (SYNPCC7002_A0512).
L-1-Pyrroline-3-hydroxy-5-carboxylate => L-erythro-4-Hydroxyglutamate. L-1-Pyrroline-3-hydroxy-5-carboxylate + NAD+ + 2 H2O <=> L-erythro-4-Hydroxyglutamate + NADH + H+ (R04444, EC 1.2.1.88). Catalysed by RHH-type transcriptional regulator, proline utilization regulon repressor / proline dehydrogenase / delta 1-pyrroline-5-carboxylate dehydrogenase: putA.
L-1-Pyrroline-3-hydroxy-5-carboxylate => L-erythro-4-Hydroxyglutamate. L-1-Pyrroline-3-hydroxy-5-carboxylate + NADP+ + 2 H2O <=> L-erythro-4-Hydroxyglutamate + NADPH + H+ (R04445, EC 1.2.1.88). Catalysed by RHH-type transcriptional regulator, proline utilization regulon repressor / proline dehydrogenase / delta 1-pyrroline-5-carboxylate dehydrogenase: putA.
L-Ornithine <=> L-Proline. L-Ornithine <=> L-Proline + Ammonia (R00671, EC 4.3.1.12). Catalysed by arginine dihydrolase / ornithine cyclodeaminase: SYNPCC7002_A0271.
Peptide => L-Proline. Peptide + H2O <=> L-Proline + Peptide (R00135, EC 3.4.11.5). Catalysed by proline iminopeptidase: pip (SYNPCC7002_A0899).

Compounds on the reference map, across all species:
Peptide; S-Adenosyl-L-methionine; Pyruvate; L-Glutamate; Glyoxylate; L-Arginine; L-Ornithine; Urea; Putrescine; L-Proline; Agmatine; Sarcosine; p-Coumaroyl-CoA; Creatine; Spermidine; 4-Aminobutanoate; Feruloyl-CoA; 5-Aminopentanoate; N-Carbamoylputrescine; L-Aspartate 4-semialdehyde; Nitric oxide; 4-Aminobutyraldehyde; Guanidinoacetate; Spermine; D-Proline; Creatinine; Homocarnosine; 1,3-Diaminopropane; 4-Guanidinobutanoate; N-Carbamoylsarcosine; 5-Amino-2-oxopentanoic acid; S-Adenosylmethioninamine; Hydroxyproline; L-Glutamate 5-semialdehyde; N-Acetyl-L-glutamate 5-semialdehyde; Nopaline; Phosphocreatine; N-Methylhydantoin; 4-Guanidinobutanal; N-Acetylputrescine; 4-Acetamidobutanoate; 4-Guanidinobutanamide; Phosphoguanidinoacetate; L-Glutamyl 5-phosphate; N2-Succinyl-L-arginine; Norspermidine; N2-Succinyl-L-ornithine; 1-Pyrroline-2-carboxylate; 5-Guanidino-2-oxopentanoate; (S)-1-Pyrroline-5-carboxylate; Octopine; L-1-Pyrroline-3-hydroxy-5-carboxylate; trans-3-Hydroxy-L-proline; N-Succinyl-L-glutamate; N-Succinyl-L-glutamate 5-semialdehyde; N(omega)-Hydroxyarginine; N4-Acetylaminobutanal; L-4-Hydroxyglutamate semialdehyde; L-Arginine phosphate; (4R)-4-Hydroxy-2-oxoglutarate; L-erythro-4-Hydroxyglutamate; Feruloylputrescine; gamma-L-Glutamylputrescine; gamma-Glutamyl-gamma-aminobutyraldehyde; 4-(L-gamma-Glutamylamino)butanoate; Carboxyspermidine; Carboxynorspermidine; p-Coumaroylputrescine; cis-3-Hydroxy-L-proline; N1-(3-Aminopropyl)agmatine; N1-[(S)-3-amino-3-carboxypropyl]agmatine

Modules complete in this genome:
Polyamine biosynthesis, arginine => agmatine => putrescine => spermidine (M00133)
Proline biosynthesis, glutamate => proline (M00015)
Proline degradation, proline => glutamate (M00970)

Related pathways:
Citrate cycle (TCA cycle); Arginine biosynthesis; Alanine, aspartate and glutamate metabolism; Glycine, serine and threonine metabolism; Cysteine and methionine metabolism; Lysine degradation; beta-Alanine metabolism; D-Amino acid metabolism; Glutathione metabolism; Glyoxylate and dicarboxylate metabolism; Butanoate metabolism; Pantothenate and CoA biosynthesis
